Tetrahydrofolate biosynthesis in Lactobacillus ultunensis DSM 16047

Class: Cofactor biosynthesis. Proteins placed by automatic annotation (unreviewed entries).

Sub-pathway: 5,6,7,8-tetrahydrofolate from 7,8-dihydrofolate
Step 1 of 1: dihydrofolate reductase (EC 1.5.1.3). Genes: folA (HMPREF0548_0945, C2EMP9)
  (6S)-5,6,7,8-tetrahydrofolate + NADP(+) = 7,8-dihydrofolate + NADPH + H(+) [RHEA:15009]
